L-phenylalanine biosynthesis III (cytosolic, plants)

Organism: Linum usitatissimum
Source: FlaxCyc enzyme list, placed on PMN pathways by enzyme name (computationally predicted pathway/genome database)

Identifier: PWY-7432
Pathway class: L-phenylalanine Biosynthesis
Evidence in the reference record: computational

Summary (from the reference record of this pathway):
Phenylalanine is one of the three proteinogenic aromatic amino acids produced only in plants and microorganisms which represents a central metabolite to which a major portion (~30%) of the carbon flux from photosynthesis is being directed [PMID 22554242]. Moreover, L-phenylalanine is precursor for a plethora of compounds which have been shown to be involved in plant defense (flavonoids - [PMID 11743081, 22404468]), signaling and protection (isoflavonoids - [PMID 12644640, 20921162]), reproduction (phenylpropanoids and volatiles - [PMID 20035037]) and general plant fitness (e.g. vitamin E - vitamin E biosynthesis (tocopherols); plastoquinone - plastoquinol-9 biosynthesis I; suberin - suberin monomers biosynthesis). The biosynthesis of L-phenylalanine has been known to comprise two major pathways, the pathway in plants via L-arogenate [PMID 20215586, 17726025] and the pathway via 2-oxo-3-phenylpropanoate utilized in microbes [PMID 15753077]. The plant pathway has been claimed to occur exclusively in plastids (reviewed in [PMID 22554242]). However, this all-plastidal paradigm was challenged when a cytosolic aromatic amino acid transaminase (PPY-AT) was detected in Petunia x hybrida which significantly contributed to the cellular L-phenylalanine biosynthesis. The PPY-AT was shown to exhibit an unusual substrate preference for L-tyrosine as amino donor and 2-oxo-3-phenylpropanoate as substrate forming L-phenylalanine and 4-hydroxyphenylpyruvate. Although PPY-AT also could utilize L-glutamate for L-phenylalanine formation the catalytic efficiency was clearly lower. The tyrosine:phenylpyruvate aminotransferase also catalyzed the corresponding reverse reactions with both co-substrates, i.e. 4-hydroxyphenylpyruvate and 2-oxoglutarate, respectively but with considerably less activity. The new cytosolic aromatic amino acid transaminase step was discussed as mediator for the interconnection of L-tyrosine catabolismus and L-phenylalanine anabolismus which will add another level of complexity to L-phenylalanine metabolism in plants [PMID 24270997]. The exactly same forward and reverse reactions were also carried out by a Cucumis melo aromatic amino acid transaminase [PMID 24270997] which had been previously reported to be involved in the formation of L-phenylalanine-derived volatiles in melon [PMID 20065117]. The generated 4-hydroxyphenylpyruvate produced in the forward reaction with 2-oxo-3-phenylpropanoate and L-tyrosine has been proposed to be involved in the formation of homogentisate which in turn for example feeds into vitamin E (tocopherols and tocotrienols) biosynthesis (e.g. vitamin E biosynthesis (tocotrienols)) [PMID 24270997]. The preceding enzymatic step in the pathway converting prephenate to 2-oxo-3-phenylpropanoate catalyzed by prephenyl dehydratase (PDT) remains to be elucidated although the catalytic activity was observed in extracts from Petunia petals [PMID 24270997].

Steps:
1. H+ + prephenate => 3-phenyl-2-oxopropanoate + H2O + CO2 (EC 4.2.1.51; PREPHENATEDEHYDRAT-RXN)
   enzyme: prephenate dehydratase, encoded by LUS10031547.G, LUS10020035.G, LUS10015130.G, LUS10015561.G
2. L-phenylalanine + 2-oxoglutarate <=> 3-phenyl-2-oxopropanoate + L-glutamate (EC 2.6.1.57; PHEAMINOTRANS-RXN)
   no enzyme is linked to this step in the database
   follows step 3
3. L-tyrosine + 3-phenyl-2-oxopropanoate <=> 3-(4-hydroxyphenyl)pyruvate + L-phenylalanine (EC 2.6.1.57; RXN-15200)
   enzyme: x aminotransferase, encoded by LUS10017703.G, LUS10033659.G, LUS10017934.G
   follows step 1
4. 3-(4-hydroxyphenyl)pyruvate + dioxygen => CO2 + homogentisate (EC 1.13.11.27; 4-HYDROXYPHENYLPYRUVATE-DIOXYGENASE-RXN)
   enzyme: 4-hydroxyphenylpyruvate dioxygenase, encoded by LUS10020740.G, LUS10029820.G

Genes (9): LUS10031547.G, LUS10020035.G, LUS10015130.G, LUS10015561.G, LUS10017703.G, LUS10033659.G, LUS10017934.G, LUS10020740.G, LUS10029820.G
